# Mboat7
Organism: Mus musculus (translated from human by orthology)
Identifier: Q8CHK3
Protein name: Membrane-bound acylglycerophosphatidylinositol O-acyltransferase MBOAT7

Regulation collected from pathway and interaction resources:
- Signalling regulators without a cited paper, each activates Mboat7: Cd274, Cd28 [KEGG]
- Binding partners, no direction known: Irf3 [KEGG]